A KEGG organism pathway
Organism: Pseudomonas aeruginosa SCV20265 (Prokaryotes > Bacteria > other Gammaproteobacteria > Pseudomonas)
Projected from a reference pathway through KEGG orthologs, so not all of it need apply to this organism.

[Reaction sequence 1]
1) Hydroxyproline <=> cis-4-Hydroxy-D-proline (R03296, EC 5.1.1.8). Catalysed by 4-hydroxyproline epimerase: SCV20265_4145.
2) cis-4-Hydroxy-D-proline => 1-Pyrroline-4-hydroxy-2-carboxylate. cis-4-Hydroxy-D-proline + Acceptor <=> 1-Pyrroline-4-hydroxy-2-carboxylate + Reduced acceptor (R11428, EC 1.5.99.-). Catalysed by D-hydroxyproline dehydrogenase subunit beta: SCV20265_4146; D-hydroxyproline dehydrogenase subunit alpha: SCV20265_4148; D-hydroxyproline dehydrogenase subunit gamma: SCV20265_4147.
3) 1-Pyrroline-4-hydroxy-2-carboxylate => 2,5-Dioxopentanoate. 1-Pyrroline-4-hydroxy-2-carboxylate + H2O <=> 2,5-Dioxopentanoate + Ammonia (R02280, EC 3.5.4.22). Catalysed by 1-pyrroline-4-hydroxy-2-carboxylate deaminase: SCV20265_4160.
4) 2,5-Dioxopentanoate => 2-Oxoglutarate. 2,5-Dioxopentanoate + NADP+ + H2O <=> 2-Oxoglutarate + NADPH + H+ (R00264, EC 1.2.1.26). Catalysed by 2,5-dioxopentanoate dehydrogenase: SCV20265_3157, SCV20265_4161.

[Reaction sequence 2]
1) D-Arginine => 5-Guanidino-2-oxopentanoate. D-Arginine + Acceptor + H2O <=> 5-Guanidino-2-oxopentanoate + Ammonia + Reduced acceptor (R11018, EC 1.4.99.6). Catalysed by D-arginine dehydrogenase: SCV20265_1134.
2) 5-Guanidino-2-oxopentanoate => L-Arginine. 5-Guanidino-2-oxopentanoate + NADH + H+ + Ammonia <=> L-Arginine + NAD+ + H2O (R11031, EC 1.4.1.25). Catalysed by L-arginine dehydrogenase: SCV20265_1135. Alternatively: 5-Guanidino-2-oxopentanoate + NADPH + H+ + Ammonia <=> L-Arginine + NADP+ + H2O (R11032, EC 1.4.1.25). Catalysed by L-arginine dehydrogenase: SCV20265_1135.

[Reaction sequence 3 (genes listed for only part of it)]
1) L-Histidine <=> D-Histidine. Reaction R12313. No gene is listed for this step.
2) D-Histidine => (2S)-2-Amino-4-{[(1R)-1-carboxy-2-(1H-imidazol-4-yl)ethyl]amino}butanoate. S-Adenosyl-L-methionine + D-Histidine <=> (2S)-2-Amino-4-{[(1R)-1-carboxy-2-(1H-imidazol-4-yl)ethyl]amino}butanoate + 5'-Methylthioadenosine (R12341, EC 2.5.1.152). Catalysed by histidine 2-aminobutanoyltransferase: SCV20265_5494.
3) (2S)-2-Amino-4-{[(1R)-1-carboxy-2-(1H-imidazol-4-yl)ethyl]amino}butanoate => Staphylopine. Staphylopine + NADP+ + H2O <=> (2S)-2-Amino-4-{[(1R)-1-carboxy-2-(1H-imidazol-4-yl)ethyl]amino}butanoate + Pyruvate + NADPH + H+ (R12237, EC 1.5.1.52). Catalysed by staphylopine/pseudopaline/yersinopine dehydrogenase: SCV20265_5493.

[Further reactions]
* L-Alanine <=> D-Alanine (R00401, EC 5.1.1.1). Catalysed by alanine racemase: SCV20265_5590, SCV20265_6027.
* D-Alanine => D-Alanyl-D-alanine. ATP + 2 D-Alanine <=> ADP + Orthophosphate + D-Alanyl-D-alanine (R01150, EC 6.3.2.4). Catalysed by D-alanine-D-alanine ligase: SCV20265_0761, SCV20265_4985.
* D-Glutamine => D-Glutamate. D-Glutamine + H2O <=> D-Glutamate + Ammonia (R01579, EC 3.5.1.2, 3.5.1.38). Catalysed by glutaminase: SCV20265_3774; glutamin-(asparagin-)ase: SCV20265_4073.
* D-Glutamate => UDP-N-acetylmuramoyl-L-alanyl-D-glutamate. ATP + UDP-N-acetylmuramoyl-L-alanine + D-Glutamate <=> ADP + Orthophosphate + UDP-N-acetylmuramoyl-L-alanyl-D-glutamate (R02783, EC 6.3.2.9). Catalysed by UDP-N-acetylmuramoylalanine--D-glutamate ligase: SCV20265_4989.
* L-Glutamate <=> D-Glutamate (R00260, EC 5.1.1.3). Catalysed by glutamate racemase: SCV20265_5300.
* D-Serine <=> Pyruvate. D-Serine <=> Pyruvate + Ammonia (R00221, EC 4.3.1.18). Catalysed by D-serine dehydratase: SCV20265_1689.
* D-Phenylalanine => Phenylpyruvate. D-Phenylalanine + H2O + Quinone <=> Phenylpyruvate + Ammonia + Hydroquinone (R01374, EC 1.4.5.1). Catalysed by D-amino-acid dehydrogenase: SCV20265_5757, SCV20265_6029.
* LL-2,6-Diaminoheptanedioate <=> meso-2,6-Diaminoheptanedioate (R02735, EC 5.1.1.7). Catalysed by diaminopimelate epimerase: SCV20265_6003.
* meso-2,6-Diaminoheptanedioate => L-Lysine. meso-2,6-Diaminoheptanedioate <=> L-Lysine + CO2 (R00451, EC 4.1.1.20). Catalysed by diaminopimelate decarboxylase: SCV20265_6002.
* Pseudopaline + NADP+ + H2O <=> N-[(3S)-3-Amino-3-carboxypropyl]-L-histidine + 2-Oxoglutarate + NADPH + H+ (R13703). Catalysed by staphylopine/pseudopaline/yersinopine dehydrogenase: SCV20265_5493.

The pathway described above: D-Amino acid metabolism - Pseudomonas aeruginosa SCV20265
KEGG pathway paes00470
Class: Metabolism > Metabolism of other amino acids

[Modules complete in this genome]
* D-Arginine racemization, D-arginine => L-arginine (M00947)
* Hydroxyproline degradation, trans-4-hydroxy-L-proline => 2-oxoglutarate (M00948)
